Organism: Cyclopterus lumpus. Proteins placed by automatic annotation (unreviewed entries).

Sub-pathway: S-adenosyl-L-methionine from L-methionine
Step 1 of 1: methionine adenosyltransferase (EC 2.5.1.6). Genes: mat2ab (A0A8C2XSF2), ENSCLMG00005013501.1 (A0A8C2ZJ61), mat2aa (A0A8C3A4V3), mat2al (A0A8C3A8N1)
  L-methionine + ATP + H2O = S-adenosyl-L-methionine + phosphate + diphosphate [RHEA:21080]

Pathway: S-adenosyl-L-methionine biosynthesis (amino-acid biosynthesis) in Cyclopterus lumpus.
